A KEGG organism pathway
Organism: Humisphaera borealis (Prokaryotes > Bacteria > Planctomycetota > Humisphaera)
The steps and any description are KEGG's general ones. This genome's genes are matched to them by orthology.

Reaction sequence 1
1. Phosphatidylethanolamine => Phosphatidyl-N-methylethanolamine. S-Adenosyl-L-methionine + Phosphatidylethanolamine <=> S-Adenosyl-L-homocysteine + Phosphatidyl-N-methylethanolamine (R02056, EC 2.1.1.17). Catalysed by phosphatidylethanolamine/phosphatidyl-N-methylethanolamine N-methyltransferase: IPV69_05445, IPV69_10975.
2. Phosphatidyl-N-methylethanolamine => Phosphatidyl-N-dimethylethanolamine. S-Adenosyl-L-methionine + Phosphatidyl-N-methylethanolamine <=> S-Adenosyl-L-homocysteine + Phosphatidyl-N-dimethylethanolamine (R03424, EC 2.1.1.71). Catalysed by phosphatidylethanolamine/phosphatidyl-N-methylethanolamine N-methyltransferase: IPV69_05445, IPV69_10975.
3. Phosphatidyl-N-dimethylethanolamine => Phosphatidylcholine. S-Adenosyl-L-methionine + Phosphatidyl-N-dimethylethanolamine <=> S-Adenosyl-L-homocysteine + Phosphatidylcholine (R01320, EC 2.1.1.71). Catalysed by phosphatidylethanolamine/phosphatidyl-N-methylethanolamine N-methyltransferase: IPV69_05445, IPV69_10975.

Reaction sequence 2
1. Phosphatidate => CDP-diacylglycerol. CTP + Phosphatidate <=> Diphosphate + CDP-diacylglycerol (R01799, EC 2.7.7.41). Catalysed by phosphatidate cytidylyltransferase: IPV69_04955, IPV69_18690.
2. CDP-diacylglycerol => Phosphatidylserine. CDP-diacylglycerol + L-Serine <=> CMP + Phosphatidylserine (R01800, EC 2.7.8.8). Catalysed by CDP-diacylglycerol---serine O-phosphatidyltransferase: IPV69_02605.
3. Phosphatidylserine => Phosphatidylethanolamine. Phosphatidylserine <=> Phosphatidylethanolamine + CO2 (R02055, EC 4.1.1.65). Catalysed by phosphatidylserine decarboxylase: IPV69_02600.

Further reactions
1,2-Diacyl-sn-glycerol => Phosphatidate. ATP + 1,2-Diacyl-sn-glycerol <=> ADP + Phosphatidate (R02240, EC 2.7.1.107). Catalysed by diacylglycerol kinase (ATP): IPV69_13455.
Phosphatidylcholine => 1-Acyl-sn-glycero-3-phosphocholine. Phosphatidylcholine + H2O <=> 1-Acyl-sn-glycero-3-phosphocholine + Fatty acid (R01315, EC 3.1.1.4). Catalysed by phospholipase A1/A2: IPV69_10435.
Phosphatidylcholine => 2-Acyl-sn-glycero-3-phosphocholine. Phosphatidylcholine + H2O <=> 2-Acyl-sn-glycero-3-phosphocholine + Fatty acid (R01316, EC 3.1.1.32). Catalysed by phospholipase A1/A2: IPV69_10435.
sn-Glycero-3-phosphocholine => sn-Glycerol 3-phosphate + Choline. sn-Glycero-3-phosphocholine + H2O <=> Choline + sn-Glycerol 3-phosphate (R01030, EC 3.1.4.46). Catalysed by glycerophosphoryl diester phosphodiesterase: IPV69_23740.
sn-Glycerol 3-phosphate <=> Glycerone phosphate. sn-Glycerol 3-phosphate + NAD+ <=> Glycerone phosphate + NADH + H+ (R00842, EC 1.1.1.94). Catalysed by glycerol-3-phosphate dehydrogenase (NAD(P)+): IPV69_14450.
1-Acyl-sn-glycerol 3-phosphate => Phosphatidate. Phosphatidate + CoA <=> 1-Acyl-sn-glycerol 3-phosphate + Acyl-CoA (R02241, EC 2.3.1.51). Catalysed by 1-acyl-sn-glycerol-3-phosphate acyltransferase: IPV69_08985, IPV69_08990, IPV69_13785, IPV69_19865.
sn-Glycerol 3-phosphate <=> Glycerone phosphate. sn-Glycerol 3-phosphate + NADP+ <=> Glycerone phosphate + NADPH + H+ (R00844, EC 1.1.1.94). Catalysed by glycerol-3-phosphate dehydrogenase (NAD(P)+): IPV69_14450.
sn-Glycerol 3-phosphate => 1-Acyl-sn-glycerol 3-phosphate. Acyl phosphate + sn-Glycerol 3-phosphate <=> 1-Acyl-sn-glycerol 3-phosphate + Orthophosphate (R12241, EC 2.3.1.275). Catalysed by acyl phosphate:glycerol-3-phosphate acyltransferase: plsY (IPV69_15480).
Phosphatidylserine => 2-Acyl-sn-glycero-3-phosphoserine. Phosphatidylserine + H2O <=> 2-Acyl-sn-glycero-3-phosphoserine + Fatty acid (R04034, EC 3.1.1.32). Catalysed by phospholipase A1/A2: IPV69_10435.
Ethanolamine <=> Acetaldehyde. Ethanolamine <=> Acetaldehyde + Ammonia (R00749, EC 4.3.1.7). Catalysed by ethanolamine ammonia-lyase large subunit: IPV69_10185; ethanolamine ammonia-lyase small subunit: eutC (IPV69_10190).
Phosphatidylethanolamine => 1-Acyl-sn-glycero-3-phosphoethanolamine. Phosphatidylethanolamine + H2O <=> 1-Acyl-sn-glycero-3-phosphoethanolamine + Fatty acid (R02053, EC 3.1.1.4). Catalysed by phospholipase A1/A2: IPV69_10435.
sn-Glycero-3-phosphoethanolamine => Ethanolamine + sn-Glycerol 3-phosphate. sn-Glycero-3-phosphoethanolamine + H2O <=> Ethanolamine + sn-Glycerol 3-phosphate (R01470, EC 3.1.4.46). Catalysed by glycerophosphoryl diester phosphodiesterase: IPV69_23740.
Phosphatidylethanolamine => 2-Acyl-sn-glycero-3-phosphoethanolamine. Phosphatidylethanolamine + H2O <=> 2-Acyl-sn-glycero-3-phosphoethanolamine + Fatty acid (R02054, EC 3.1.1.32). Catalysed by phospholipase A1/A2: IPV69_10435.
Phosphatidylglycerol => Cardiolipin. 2 Phosphatidylglycerol <=> Cardiolipin + Glycerol (R07390, EC 2.7.8.-). Catalysed by cardiolipin synthase A/B: cls (IPV69_03325), IPV69_07510, IPV69_20125.

Other genes on the map
IPV69_05560: alpha/beta hydrolase [K01048; EC 3.1.1.5]

The pathway described above: Glycerophospholipid metabolism - Humisphaera borealis
KEGG pathway hbs00564
Class: Metabolism > Lipid metabolism

Modules complete in this genome
Phosphatidylcholine (PC) biosynthesis, PE => PC (M00091)
Phosphatidylethanolamine (PE) biosynthesis, PA => PS => PE (M00093)
